Cysteine and methionine metabolism - Thioalkalivibrio versutus
KEGG pathway tvr00270
Organism: Thioalkalivibrio versutus (Prokaryotes > Bacteria > other Gammaproteobacteria > Thioalkalivibrio)
Derived from the reference map by orthology, which does not show that the pathway is active here.
Class: Metabolism > Amino acid metabolism

Cysteine and methionine are sulfur-containing amino acids. Cysteine is synthesized from serine through different pathways in different organism groups. In bacteria and plants, cysteine is converted from serine (via acetylserine) by transfer of hydrogen sulfide. In animals, methionine-derived homocysteine is used as sulfur source and its condensation product with serine (cystathionine) is converted to cysteine. Cysteine is metabolized to pyruvate in multiple routes. Methionine is an essential amino acid, which animals cannot synthesize. In bacteria and plants, methionine is synthesized from aspartate. S-Adenosylmethionine (SAM), synthesized from methionine and ATP, is a methyl group donor in many important transfer reactions including DNA methylation for regulation of gene expression. SAM may also be used to regenerate methionine in the methionine salvage pathway.

Methionine salvage pathway (module M00034, partly present):
Step 1: L-Methionine => S-Adenosyl-L-methionine. Orthophosphate + Diphosphate + S-Adenosyl-L-methionine <=> ATP + L-Methionine + H2O (R00177, EC 2.5.1.6). Catalysed by S-adenosylmethionine synthetase: TVD_12590.
Step 2: S-Adenosyl-L-methionine => S-Adenosylmethioninamine. S-Adenosyl-L-methionine + H+ <=> S-Adenosylmethioninamine + CO2 (R00178, EC 4.1.1.50). Catalysed by S-adenosylmethionine decarboxylase: TVD_12470.
Step 3: S-Adenosylmethioninamine => 5'-Methylthioadenosine. S-Adenosylmethioninamine + Putrescine <=> 5'-Methylthioadenosine + Spermidine (R01920, EC 2.5.1.16). Catalysed by spermidine synthase: TVD_01385.
Step 4: 5'-Methylthioadenosine => 5-Methylthio-D-ribose. Reaction R01401. No gene is listed for this step.
Step 5: 5-Methylthio-D-ribose => S-Methyl-5-thio-D-ribose 1-phosphate. Reaction R04143. No gene is listed for this step.
  Alternative to steps 4-5: 5'-Methylthioadenosine => S-Methyl-5-thio-D-ribose 1-phosphate. 5'-Methylthioadenosine + Orthophosphate <=> Adenine + S-Methyl-5-thio-D-ribose 1-phosphate (R01402, EC 2.4.2.28). Catalysed by purine-nucleoside/S-methyl-5'-thioadenosine phosphorylase / adenosine deaminase: TVD_11305.
Step 6: S-Methyl-5-thio-D-ribose 1-phosphate <=> S-Methyl-5-thio-D-ribulose 1-phosphate (R04420, EC 5.3.1.23). Catalysed by methylthioribose-1-phosphate isomerase: TVD_06475.
Step 7: S-Methyl-5-thio-D-ribulose 1-phosphate => 2,3-Diketo-5-methylthiopentyl-1-phosphate. S-Methyl-5-thio-D-ribulose 1-phosphate <=> 2,3-Diketo-5-methylthiopentyl-1-phosphate + H2O (R07392, EC 4.2.1.109). Catalysed by methylthioribulose-1-phosphate dehydratase: TVD_04615.
Step 8: 2,3-Diketo-5-methylthiopentyl-1-phosphate => 2-Hydroxy-3-keto-5-methylthiopentenyl-1-phosphate. Reaction R07393. No gene is listed for this step.
Step 9: 2-Hydroxy-3-keto-5-methylthiopentenyl-1-phosphate => 1,2-Dihydroxy-5-(methylthio)pent-1-en-3-one. Reaction R07394. No gene is listed for this step.
  Alternative to steps 8-9: 2,3-Diketo-5-methylthiopentyl-1-phosphate => 1,2-Dihydroxy-5-(methylthio)pent-1-en-3-one. 2,3-Diketo-5-methylthiopentyl-1-phosphate + H2O <=> 1,2-Dihydroxy-5-(methylthio)pent-1-en-3-one + Orthophosphate (R07395, EC 3.1.3.77). Catalysed by enolase-phosphatase E1: TVD_04610.
Step 10: 1,2-Dihydroxy-5-(methylthio)pent-1-en-3-one => 4-Methylthio-2-oxobutanoic acid. Reaction R07364. No gene is listed for this step.
Step 11: 4-Methylthio-2-oxobutanoic acid => L-Methionine. Reaction R07396 or R12507. No gene is listed for this step.

Methionine biosynthesis, aspartate => homoserine => methionine (module M00017, partly present):
Step 1: L-Aspartate => 4-Phospho-L-aspartate. ATP + L-Aspartate <=> ADP + 4-Phospho-L-aspartate (R00480, EC 2.7.2.4). Catalysed by aspartate kinase: TVD_09185.
Step 2: 4-Phospho-L-aspartate => L-Aspartate 4-semialdehyde. L-Aspartate 4-semialdehyde + Orthophosphate + NADP+ <=> 4-Phospho-L-aspartate + NADPH + H+ (R02291, EC 1.2.1.11). Catalysed by aspartate-semialdehyde dehydrogenase: TVD_05490.
Step 3: L-Aspartate 4-semialdehyde <=> L-Homoserine. L-Homoserine + NAD+ <=> L-Aspartate 4-semialdehyde + NADH + H+ (R01773, EC 1.1.1.3). Catalysed by homoserine dehydrogenase: TVD_05740. Alternatively: L-Homoserine + NADP+ <=> L-Aspartate 4-semialdehyde + NADPH + H+ (R01775, EC 1.1.1.3). Catalysed by homoserine dehydrogenase: TVD_05740.
Step 4: L-Homoserine <=> O-Succinyl-L-homoserine. Succinyl-CoA + L-Homoserine <=> CoA + O-Succinyl-L-homoserine (R01777, EC 2.3.1.46). Catalysed by homoserine O-succinyltransferase/O-acetyltransferase: TVD_00685.
Step 5: O-Succinyl-L-homoserine => L-Cystathionine. Reaction R03260. No gene is listed for this step.
Step 6: From the product of step 3: L-Homoserine => O-Phospho-L-homoserine. Reaction R01771. No gene is listed for this step.
Step 7: O-Phospho-L-homoserine => L-Cystathionine. Reaction R13363. No gene is listed for this step.
Step 8: L-Cystathionine => L-Homocysteine. Reaction R01286. No gene is listed for this step.
Step 9: L-Homocysteine => L-Methionine. 5-Methyltetrahydrofolate + L-Homocysteine <=> Tetrahydrofolate + L-Methionine (R00946, EC 2.1.1.13). Catalysed by 5-methyltetrahydrofolate--homocysteine methyltransferase: TVD_00890.

Further reactions:
  S-Adenosyl-L-homocysteine => L-Homocysteine. S-Adenosyl-L-homocysteine + H2O <=> Adenosine + L-Homocysteine (R00192, EC 3.13.2.1). Catalysed by adenosylhomocysteinase: TVD_12595.
  L-Serine <=> O-Acetyl-L-serine. L-Serine + Acetyl-CoA <=> O-Acetyl-L-serine + CoA (R00586, EC 2.3.1.30). Catalysed by serine O-acetyltransferase: TVD_04865.
  5'-Methylthioadenosine => 5'-S-Methyl-5'-thioinosine. 5'-Methylthioadenosine + H2O <=> 5'-S-Methyl-5'-thioinosine + Ammonia (R09660, EC 3.5.4.31). Catalysed by 5-methylthioadenosine/S-adenosylhomocysteine deaminase: TVD_07330.
  5'-S-Methyl-5'-thioinosine => S-Methyl-5-thio-D-ribose 1-phosphate. 5'-S-Methyl-5'-thioinosine + Orthophosphate <=> Hypoxanthine + S-Methyl-5-thio-D-ribose 1-phosphate (R09668, EC 2.4.2.44). Catalysed by 5'-methylthioinosine phosphorylase: TVD_06670.
  S-Inosyl-L-homocysteine => S-Adenosyl-L-homocysteine. S-Adenosyl-L-homocysteine + H2O <=> S-Inosyl-L-homocysteine + Ammonia (R00193, EC 3.5.4.28). Catalysed by 5-methylthioadenosine/S-adenosylhomocysteine deaminase: TVD_07330.
  L-Homoserine => O-Acetyl-L-homoserine. Acetyl-CoA + L-Homoserine <=> CoA + O-Acetyl-L-homoserine (R01776, EC 2.3.1.31). Catalysed by homoserine O-succinyltransferase/O-acetyltransferase: TVD_00685.
  2-Oxobutanoate <=> (S)-2-Aminobutanoate. (S)-2-Aminobutanoate + 2-Oxoglutarate <=> 2-Oxobutanoate + L-Glutamate (R10991, EC 2.6.1.42). Catalysed by branched-chain amino acid aminotransferase: TVD_12240.
  (S)-2-Aminobutanoate => gamma-L-Glutamyl-L-2-aminobutyrate. ATP + L-Glutamate + (S)-2-Aminobutanoate <=> ADP + Orthophosphate + gamma-L-Glutamyl-L-2-aminobutyrate (R10993, EC 6.3.2.2). Catalysed by glutamate---cysteine ligase: TVD_01070.
  gamma-L-Glutamyl-L-2-aminobutyrate => Ophthalmate. ATP + gamma-L-Glutamyl-L-2-aminobutyrate + Glycine <=> ADP + Orthophosphate + Ophthalmate (R10994, EC 6.3.2.3). Catalysed by glutathione synthase: TVD_12640.
  O-Succinyl-L-homoserine => L-Homocysteine. O-Succinyl-L-homoserine + Hydrogen sulfide <=> L-Homocysteine + Succinate (R01288, EC 2.5.1.-). Catalysed by O-succinylhomoserine sulfhydrylase: TVD_10835.
  3-Sulfino-L-alanine => 3-Sulfinylpyruvate. 3-Sulfino-L-alanine + 2-Oxoglutarate <=> 3-Sulfinylpyruvate + L-Glutamate (R02619, EC 2.6.1.1). Catalysed by aspartate aminotransferase: TVD_06645.
  L-Cysteine <=> Mercaptopyruvate. L-Cysteine + 2-Oxoglutarate <=> Mercaptopyruvate + Glutamate (R00896, EC 2.6.1.1). Catalysed by aspartate aminotransferase: TVD_06645.
  L-Cysteate <=> 3-Sulfopyruvate. L-Cysteate + 2-Oxoglutarate <=> 3-Sulfopyruvate + L-Glutamate (R02433, EC 2.6.1.1). Catalysed by aspartate aminotransferase: TVD_06645.
  O-Phospho-L-serine <=> 3-Phosphonooxypyruvate. O-Phospho-L-serine + 2-Oxoglutarate <=> 3-Phosphonooxypyruvate + L-Glutamate (R04173, EC 2.6.1.52). Catalysed by phosphoserine aminotransferase: TVD_06485.
  3-Phosphonooxypyruvate <=> 3-Phospho-D-glycerate. 3-Phospho-D-glycerate + NAD+ <=> 3-Phosphonooxypyruvate + NADH + H+ (R01513, EC 1.1.1.95). Catalysed by D-3-phosphoglycerate dehydrogenase / 2-oxoglutarate reductase: TVD_06490.
  O-Acetyl-L-serine => S-Sulfo-L-cysteine. O-Acetyl-L-serine + Thiosulfate <=> S-Sulfo-L-cysteine + Acetate (R03132, EC 2.5.1.144). Catalysed by S-sulfo-L-cysteine synthase (O-acetyl-L-serine-dependent): TVD_04340.
  L-Methionine S-oxide => L-Methionine. L-Methionine + Thioredoxin disulfide + H2O <=> L-Methionine S-oxide + Thioredoxin (R02025, EC 1.8.4.14). Catalysed by L-methionine (R)-S-oxide reductase: TVD_00505.
  (2R)-3-Sulfolactate <=> 3-Sulfopyruvate. (2R)-3-Sulfolactate + NAD+ <=> 3-Sulfopyruvate + NADH + H+ (R07136, EC 1.1.1.37). Catalysed by malate dehydrogenase: TVD_12750.
